Peptidoglycan recycling in Pelagovum pacificum

Class: Cell wall biogenesis. Proteins placed by automatic annotation (unreviewed entries).

Member: anhydro-N-acetylmuramic acid kinase (EC 2.7.1.170). Genes: anmK (FHY64_01955, A0A5C5GC52)
  1,6-anhydro-N-acetyl-beta-muramate + ATP + H2O = N-acetyl-D-muramate 6-phosphate + ADP + H(+) [RHEA:24952]
